A KEGG organism pathway
Organism: Clostridium butyricum (Prokaryotes > Bacteria > Clostridia > Clostridium)
The steps and any description are KEGG's general ones. This genome's genes are matched to them by orthology.

Reaction sequence 1 (genes listed for only part of it)
Step 1: Malonyl-[acyl-carrier protein] => Malonyl-[acp] methyl ester. Reaction R09543. No gene is listed for this step.
Step 2: Malonyl-[acp] methyl ester => 3-Ketoglutaryl-[acp] methyl ester. Malonyl-[acp] methyl ester + Malonyl-[acyl-carrier protein] <=> 3-Ketoglutaryl-[acp] methyl ester + CO2 + Acyl-carrier protein (R10115, EC 2.3.1.179). Catalysed by 3-oxoacyl-[acyl-carrier-protein] synthase II: ATN24_07060.
Step 3: 3-Ketoglutaryl-[acp] methyl ester => 3-Hydroxyglutaryl-[acp] methyl ester. 3-Ketoglutaryl-[acp] methyl ester + NADPH + H+ <=> 3-Hydroxyglutaryl-[acp] methyl ester + NADP+ (R10116, EC 1.1.1.100). Catalysed by 3-oxoacyl-[acyl-carrier protein] reductase: ATN24_08040, ATN24_07055.
Step 4: 3-Hydroxyglutaryl-[acp] methyl ester => Enoylglutaryl-[acp] methyl ester. 3-Hydroxyglutaryl-[acp] methyl ester <=> Enoylglutaryl-[acp] methyl ester + H2O (R10117, EC 4.2.1.59). Catalysed by 3-hydroxyacyl-[acyl-carrier-protein] dehydratase: ATN24_07070.
Step 5: Enoylglutaryl-[acp] methyl ester => Glutaryl-[acp] methyl ester. Reaction R10118. No gene is listed for this step.
Step 6: Glutaryl-[acp] methyl ester => 3-Ketopimeloyl-[acp] methyl ester. Glutaryl-[acp] methyl ester + Malonyl-[acyl-carrier protein] <=> 3-Ketopimeloyl-[acp] methyl ester + CO2 + Acyl-carrier protein (R10119, EC 2.3.1.179). Catalysed by 3-oxoacyl-[acyl-carrier-protein] synthase II: ATN24_07060.
Step 7: 3-Ketopimeloyl-[acp] methyl ester => 3-Hydroxypimeloyl-[acp] methyl ester. 3-Ketopimeloyl-[acp] methyl ester + NADPH + H+ <=> 3-Hydroxypimeloyl-[acp] methyl ester + NADP+ (R10120, EC 1.1.1.100). Catalysed by 3-oxoacyl-[acyl-carrier protein] reductase: ATN24_08040, ATN24_07055.
Step 8: 3-Hydroxypimeloyl-[acp] methyl ester => Enoylpimeloyl-[acp] methyl ester. 3-Hydroxypimeloyl-[acp] methyl ester <=> Enoylpimeloyl-[acp] methyl ester + H2O (R10121, EC 4.2.1.59). Catalysed by 3-hydroxyacyl-[acyl-carrier-protein] dehydratase: ATN24_07070.
Step 9: Enoylpimeloyl-[acp] methyl ester => Pimeloyl-[acyl-carrier protein] methyl ester. Reaction R10122. No gene is listed for this step.
Step 10: Pimeloyl-[acyl-carrier protein] methyl ester => Pimeloyl-[acyl-carrier protein]. Reaction R09725. No gene is listed for this step.

Reaction sequence 2 (genes listed for only part of it)
Step 1: Pimeloyl-[acyl-carrier protein] => 8-Amino-7-oxononanoate. Reaction R10124. No gene is listed for this step.
Step 2: New starting compound: Pimeloyl-CoA => 8-Amino-7-oxononanoate. Reaction R03210. No gene is listed for this step.
Step 3: 8-Amino-7-oxononanoate => 7,8-Diaminononanoate. S-Adenosyl-L-methionine + 8-Amino-7-oxononanoate <=> S-Adenosyl-4-methylthio-2-oxobutanoate + 7,8-Diaminononanoate (R03231, EC 2.6.1.62). Catalysed by adenosylmethionine---8-amino-7-oxononanoate aminotransferase: ATN24_00685.
Step 4: 7,8-Diaminononanoate => Dethiobiotin. ATP + 7,8-Diaminononanoate + CO2 <=> ADP + Orthophosphate + Dethiobiotin (R03182, EC 6.3.3.3). Catalysed by dethiobiotin synthetase: ATN24_00680.
Step 5: Dethiobiotin => Biotin. Dethiobiotin + Sulfur donor + 2 S-Adenosyl-L-methionine + 2 e- + 2 H+ <=> Biotin + 2 L-Methionine + 2 5'-Deoxyadenosine (R01078, EC 2.8.1.6). Catalysed by biotin synthase: ATN24_03010, ATN24_20060.

Further reactions
* 8-Amino-7-(carboxyamino)nonanoate => Dethiobiotin. 8-Amino-7-(carboxyamino)nonanoate + ATP <=> Dethiobiotin + ADP + Orthophosphate (R12934, EC 6.3.3.3). Catalysed by dethiobiotin synthetase: ATN24_00680.
* Biotin => Biotinyl-5'-AMP. ATP + Biotin <=> Diphosphate + Biotinyl-5'-AMP (R01074, EC 6.3.4.15). Catalysed by BirA family transcriptional regulator, biotin operon repressor / biotin---[acetyl-CoA-carboxylase] ligase: ATN24_06740.
* Biotinyl-5'-AMP => Holo-[carboxylase]. Biotinyl-5'-AMP + Apo-[carboxylase] <=> AMP + Holo-[carboxylase] (R05145, EC 6.3.4.15). Catalysed by BirA family transcriptional regulator, biotin operon repressor / biotin---[acetyl-CoA-carboxylase] ligase: ATN24_06740.

Name of this pathway: Biotin metabolism - Clostridium butyricum
KEGG pathway cbut00780
Class: Metabolism > Metabolism of cofactors and vitamins
